Organism: Harpegnathos saltator. Proteins placed by automatic annotation (unreviewed entries).

Sub-pathway: pyridoxine 5'-phosphate from D-erythrose 4-phosphate
Step 3 of 5: phosphoserine transaminase (EC 2.6.1.52). Genes: EAI_14789 (E2BFQ7)
  4-(phosphooxy)-L-threonine + 2-oxoglutarate = (R)-3-hydroxy-2-oxo-4-phosphooxybutanoate + L-glutamate [RHEA:16573]
  O-phospho-L-serine + 2-oxoglutarate = 3-phosphooxypyruvate + L-glutamate [RHEA:14329]

Pathway: pyridoxine 5'-phosphate biosynthesis (cofactor biosynthesis) in Harpegnathos saltator.
